EMBL GEMs Amphibacillus marinus CGMCC 1 10434: genome-scale metabolic model of Amphibacillus marinus CGMCC 1 10434
Built automatically with CarveMe from the RefSeq genome (Machado et al. 2018, PMID 30192979).

The model has 1360 reactions, 1011 metabolites and 689 genes. Metabolites by compartment: cytosol 723, extracellular space 158, periplasm 130.
The model file names no subsystems; reactions are grouped by the subsystem or pathway that their identifiers have in BiGG, VMH, KEGG or MetaCyc, so a group may be only a fragment of its pathway.

Subsystems (reactions, genes):
- Exchange and demand reactions: 158, 0
- Glycerophospholipid metabolism: 96, 11
- Cofactor and Prosthetic Group Biosynthesis: 96, 82
- Transport, Inner Membrane: 85, 46
- Alternate Carbon Metabolism: 84, 81
- Transport: 83, 101
- Nucleotide Salvage Pathway: 83, 51
- Cell Envelope Biosynthesis: 62, 29
- Transport, Outer Membrane Porin: 58, 2
- Arginine and proline metabolism: 29, 23
- Membrane Lipid Metabolism: 26, 8
- Transport, extracellular: 22, 7
- Purine and Pyrimidine Biosynthesis: 21, 23
- Tyrosine, Tryptophan, and Phenylalanine Metabolism: 21, 19
- Glycolysis / Gluconeogenesis: 19, 26
- Amino acids and related molecules: 18, 17
- Methionine Metabolism: 17, 10
- Valine, leucine, and isoleucine metabolism: 15, 12
- Reactions with no subsystem: 15, 9
- Lipopolysaccharide Biosynthesis / Recycling: 15, 3
- Inorganic Ion Transport and Metabolism: 14, 5
- Murein Recycling: 13, 7
- Cysteine Metabolism: 13, 14
- Carbohydrates and related molecules: 13, 10
- Threonine and Lysine Metabolism: 13, 17
- Oxidative Phosphorylation: 12, 9
- Pentose phosphate pathway: 12, 13
- Nucleotides and nucleic acids: 11, 8
- Pyruvate metabolism: 9, 9
- Glycine and Serine Metabolism: 9, 13
- Histidine metabolism: 9, 10
- Membrane Metabolism: 9, 0
- Transport, Outer Membrane: 7, 2
- Aromatic Compound degradation: 7, 0
- Fatty Acid Metabolism: 7, 0
- 4 hydroxyphenylacetate catabolism: 6, 1
- Alanine and Aspartate Metabolism: 6, 7
- Starch and sucrose metabolism: 6, 7
- Pyrimidine metabolism: 6, 6
- Sterol Biosynthesis: 6, 3
- Folate Metabolism: 6, 4
- Xylan Metabolism: 6, 4
- Murein Biosynthesis: 6, 4
- Citric Acid Cycle: 5, 4
- Butanoate metabolism: 5, 3
- Methylglyoxal Metabolism: 5, 7
- Glutamate metabolism: 5, 5
- Anaplerotic Reactions: 5, 5
- NAD Metabolism: 5, 4
- Nucleotide Metabolism: 4, 4
- Fatty acid synthesis: 4, 0
- Galactose metabolism: 4, 3
- Glyoxylate and dicarboxylate metabolism: 4, 3
- Amino Acid Metabolism: 3, 3
- Nitrogen metabolism: 3, 1
- Membrane bioenergetics: 3, 3
- Purine metabolism: 3, 2
- Fructose and mannose metabolism: 3, 4
- Mannan Metabolism: 3, 1
- Sulfur metabolism: 3, 0
- Valine, leucine and isoleucine degradation: 3, 4
- Tyrosine metabolism: 2, 1
- Propanoate metabolism: 2, 1
- Nucleotides: 2, 1
- Glycerolipid metabolism: 2, 2
- Alternate Carbon and Nitrogen source, Amines and Polyamines Metabolism: 2, 1
- Other Amino Acid Metabolism: 2, 2
- Folate biosynthesis: 2, 2
- Pyrimidine catabolism: 2, 3
- Riboflavin metabolism: 2, 2
- Central Metabolism: 2, 3
- Glucan Metabolism: 2, 2
- Glyoxylate Metabolism: 2, 2
- Vitamins and Cofactor Biosynthesis: 2, 1
- Biomass and maintenance functions: 2, 3
- Gluconeogenesis: 2, 0
- Pentose and glucuronate interconversions: 2, 0
- Carbohydrate Metabolism: 1, 0
- Fatty Acid Degradation: 1, 1
- Vitamins & Cofactor Biosynthesis: 1, 1
- Purine metabolism (De novo): 1, 2
- Stickland Reaction: 1, 1
- 1 2 Propanediol Catabolism: 1, 0
- Phenylalanine, tyrosine and tryptophan biosynthesis: 1, 2
- ATP-driven transport: 1, 3
- UTP/CTP de novo Synthesis: 1, 0
- Phosphate and sulfur: 1, 0
- Glycine, serine and threonine metabolism: 1, 2
- One carbon pool by folate: 1, 2
- Glutathione metabolism: 1, 1
- Energy Metabolism: 1, 0
- Laminarine Metabolism: 1, 2
- Photosynthesis: 1, 1
- Respiratory chain: 1, 1
- Nitrite metabolism: 1, 1
- Photorespiration/Glyoxylate Degredation: 1, 1
- Aromatic Acid Breakdown: 1, 1
- TCA cycle: 1, 1
- Respiration: 1, 1
- Raffinose Metabolism: 1, 1
- Alanine, aspartate and glutamate metabolism: 1, 1
- Oxidoreduction of electron transfer metabolites: 1, 0
- Cofactor and Prosthetic Group Metabolism: 1, 2
- Thiamine metabolism: 1, 1
- Tryptophan metabolism: 1, 2
- Aminosugar metabolism: 1, 1

Biomass reaction Biomass reaction: 0.000215957 10-Formyltetrahydrofolate + 0.497466 L-Alanine + 0.000215957 S-Adenosyl-L-methionine + 0.286451 L-Arginine + 0.233442 L-Asparagine + 0.233442 L-Aspartate + 52.4155 ATP + 0.00504062 Calcium + 0.00504062 Chloride + 0.000557809 Coenzyme A + 9.68419e-05 Co2+ + 0.129292 CTP + 0.000686609 Cu2+ + 0.0886878 L-Cysteine + 0.0253397 DATP + 0.0261638 DCTP + 0.0261638 DGTP + 0.0253397 DTTP + 0.000215957 Flavin adenine dinucleotide oxidized + 0.00650293 Fe2+ + 0.00756142 Fe3+ + 0.254849 L-Glutamine + 0.254849 L-Glutamate + 0.59329 Glycine + 0.208303 GTP + 47.0666 H2O + 0.0917461 L-Histidine + 0.281354 L-Isoleucine + 0.189029 Potassium + 0.436303 L-Leucine + 0.332324 L-Lysine + 0.148832 L-Methionine + 0.00840103 Magnesium + 0.000215957 5,10-Methylenetetrahydrofolate + 0.000669178 Mn2+ + 9.68419e-05 Menaquinol 8 + 0.00177318 Nicotinamide adenine dinucleotide + 0.000432883 Nicotinamide adenine dinucleotide phosphate + 0.179414 L-Phenylalanine + 0.214074 L-Proline + 0.000215957 Pyridoxal 5'-phosphate + 0.000215957 Riboflavin + 0.208977 L-Serine + 0.004201 Sulfate + 0.000215957 5,6,7,8-Tetrahydrofolate + 0.000215957 Thiamine diphosphate + 0.245675 L-Threonine + 0.0550478 L-Tryptophan + 0.133541 L-Tyrosine + 0.0968419 Undecaprenyl-diphospho-N-acetylmuramoyl-(N-acetylglucosamine)-L-ala-D-glu-meso-2,6-diaminopimeloyl-D-ala-D-ala + 0.139553 UTP + 0.409798 L-Valine + 0.000330231 Zinc => 52.2462 ADP + 52.2462 H+ + 52.242 Phosphate + 0.749462 Diphosphate